Organism: Pseudoalteromonas espejiana. Proteins placed by automatic annotation (unreviewed entries).

Sub-pathway: chorismate from D-erythrose 4-phosphate and phosphoenolpyruvate
Step 2 of 7: 3-dehydroquinate synthase (EC 4.2.3.4). Genes: aroB (PES01_00720, A0A510XRM3)
  7-phospho-2-dehydro-3-deoxy-D-arabino-heptonate = 3-dehydroquinate + phosphate [RHEA:21968]
Step 3 of 7: 3-dehydroquinate dehydratase (EC 4.2.1.10). Genes: aroQ (PES01_29920, A0A510Y0E1)
  3-dehydroquinate = 3-dehydroshikimate + H2O [RHEA:21096]
Step 4 of 7: shikimate dehydrogenase (NADP(+)) (EC 1.1.1.25). Genes: aroE (PES01_29080, A0A510XYD8)
  shikimate + NADP(+) = 3-dehydroshikimate + NADPH + H(+) [RHEA:17737]
Step 5 of 7: shikimate kinase (EC 2.7.1.71). Genes: aroK (PES01_00730, A0A510XQB3)
  shikimate + ATP = 3-phosphoshikimate + ADP + H(+) [RHEA:13121]
Step 6 of 7: 3-phosphoshikimate 1-carboxyvinyltransferase (EC 2.5.1.19). Genes: aroA (PES01_31570, A0A510XZ41)
  3-phosphoshikimate + phosphoenolpyruvate = 5-O-(1-carboxyvinyl)-3-phosphoshikimate + phosphate [RHEA:21256]
Step 7 of 7: chorismate synthase (EC 4.2.3.5). Genes: aroC (PES01_30660, A0A510Y032)
  5-O-(1-carboxyvinyl)-3-phosphoshikimate = chorismate + phosphate [RHEA:21020]

Pathway: chorismate biosynthesis (metabolic intermediate biosynthesis) in Pseudoalteromonas espejiana.
